Pathway: Nucleotide excision repair - Aspergillus fumigatus
KEGG pathway afm03420
Organism: Aspergillus fumigatus (Eukaryotes > Fungi > Ascomycetes > Eurotiomycetes)
Projected from a reference pathway through KEGG orthologs, so not all of it need apply to this organism.
Class: Genetic Information Processing > Replication and repair

[Genes]
* AFUA_2G03910: ATP-depentend DNA helicase [K03657; EC 5.6.2.4]
* AFUA_5G05790: ubiquitin ligase subunit HrtA [K03868; EC 2.3.2.32]
* AFUA_5G12680: ubiquitin ligase subunit CulD [K10609]
* AFUA_6G10980: UV-damaged DNA binding protein [K10610]
* AFUA_2G04860: DNA repair protein Rad4 [K10838]
* AFUA_2G11660: Rad4 family protein [K10838]
* AFUA_5G06040: UV excision repair protein (RadW) [K10839]
* AFUA_4G09620: WD repeat protein [K10570]
* AFUA_4G03840: DNA repair protein Rhp26/Rad26 [K10841]
* AFUA_1G14680: DNA-dependent RNA polymerase II largest subunit, putative [K03006; EC 2.7.7.6]
* AFUA_7G01920: DNA-dependent RNA polymerase II RPB140 [K03010; EC 2.7.7.6]
* AFUA_2G13090: RNA polymerase II subunit 3 [K03011]
* AFUA_3G08040: polymerase (RNA) II (DNA directed) polypeptide D [K03012]
* AFUA_1G14110: RNA polymerase subunit [K03013]
* AFUA_1G05160: DNA-directed RNA polymerase I, II, and III subunit Rpb6 [K03014]
* AFUA_8G05300: RNA polymerase II subunit 7 [K03015]
* AFUA_5G11120: DNA-directed RNA polymerases i, ii, and iii 145 kDa polypeptide [K03016]
* AFUA_2G08540: DNA directed RNA polymerase II 15 kDa subunit [K03017]
* AFUA_7G02620: DNA-directed RNA polymerases N/8 kDa subunit superfamily [K03007]
* AFUA_4G11970: metallothionein-I gene transcription activator [K03009]
* AFUA_7G03860: DNA-directed RNA polymerase II subunit RPB11a [K03008]
* AFUA_7G03720: serine/threonine protein kinase (Kin28) [K02202; EC 2.7.11.22, 2.7.11.23]
* AFUA_4G08900: CDK-activating kinase assembly factor MAT1 [K10842]
* AFUA_5G07030: cyclin Ccl1 [K06634]
* AFUA_5G03320: TFIIH complex helicase Ssl2 [K10843; EC 5.6.2.4]
* AFUA_1G13910: TFIIH complex helicase Rad3 [K10844; EC 5.6.2.3]
* AFUA_3G14550: RNA polymerase II general transcription and DNA repair factor TFIIH component Tfb5 [K10845]
* AFUA_4G11690: RNA polymerase II transcription factor related protein [K03141]
* AFUA_5G04333: RNA polymerase TFIIH complex subunit Ssl1 [K03142]
* AFUA_5G11580: transcription factor TFIIH subunit Tfb4 [K03143]
* AFUA_4G04360: TFIIH and nucleotide excision repair factor 3 complexes subunit (Tfb2) [K03144]
* AFUA_6G07500: DNA excision repair protein Rad2 [K10846]
* AFUA_5G01800: DNA repair protein Rad14 [K10847]
* AFUA_2G06320: replication protein A 70 kDa DNA-binding subunit [K07466]
* AFUA_6G11130: possible replication factor-a protein [K10739]
* AFUA_6G02530: DNA repair protein RAD1 [K10848; EC 3.1.-.-]
* AFUA_4G06260: mating-type switch/DNA repair protein Swi10/Rad10, putative [K10849]
* AFUA_2G16600: DNA polymerase delta catalytic subunit Cdc2 [K02327; EC 2.7.7.7]
* AFUA_4G07970: DNA polymerase delta subunit 2 [K02328]
* AFUA_2G16710: hypothetical protein [K03504]
* AFUA_6G10560: DNA polymerase delta subunit 4 [K03505]
* AFUA_3G09560: DNA polymerase epsilon, catalytic subunit A/POL2, putative [K02324; EC 2.7.7.7]
* AFUA_2G06190: DNA polymerase epsilon subunit B [K02325; EC 2.7.7.7]
* AFUA_1G04900: proliferating cell nuclear antigen (PCNA) [K04802]
* AFUA_2G12220: DNA replication factor C subunit Rfc1 [K10754]
* AFUA_3G08300: DNA replication factor C subunit Rfc2 [K10755]
* AFUA_6G05040: DNA replication factor C subunit Rfc4 [K10755]
* AFUA_2G12250: DNA replication factor C subunit Rfc5 [K10756]
* AFUA_5G01870: DNA replication factor C subunit Rfc3 [K10756]
* AFUA_5G14820: replication factor C subunit [K10756]
* AFUA_2G09010: DNA ligase Cdc9 [K10747; EC 6.5.1.1, 6.5.1.6, 6.5.1.7]
